PlantSEED subsystem: Glycolysis and Gluconeogenesis

Organism: Erythranthe guttata. PlantSEED functional roles with their genes and reactions; genes were assigned by protein similarity to curated Arabidopsis enzymes.

NAD-dependent malic enzyme (EC 1.1.1.38)
  genes: Migut.N01711.1, Migut.B01710.1
  NAD + L-Malate <=> NADH + CO2 + Pyruvate
Pyruvate kinase (EC 2.7.1.40)
  genes: Migut.E00918.1, Migut.E00917.1, Migut.F00257.1, Migut.F01062.1, Migut.L01742.1, Migut.J00493.1, Migut.F00920.1, Migut.N00225.1, Migut.B00475.1, Migut.G00405.1, Migut.N00533.1, Migut.L00228.1, Migut.L00614.1
  ATP + Pyruvate <=> ADP + Phosphoenolpyruvate + H+
Phosphoenolpyruvate carboxylase (EC 4.1.1.31)
  genes: Migut.M00260.1, Migut.E00286.1, Migut.H01993.1, Migut.M00734.1
  Phosphoenolpyruvate + H2CO3 => Phosphate + Oxaloacetate
Phosphoenolpyruvate carboxykinase [ATP] (EC 4.1.1.49)
  genes: Migut.C00414.1, Migut.O00438.1, Migut.H00303.1, Migut.L00445.1, Migut.N02830.1
  ATP + Oxaloacetate <=> ADP + CO2 + Phosphoenolpyruvate
Enolase (EC 4.2.1.11)
  genes: Migut.D02142.1, Migut.J00994.1, Migut.I00359.1
  2-Phospho-D-glycerate <=> H2O + Phosphoenolpyruvate
Pyruvate,phosphate dikinase (EC 2.7.9.1)
  genes: Migut.G00280.1, Migut.G00282.1
  ATP + Phosphate + Pyruvate <=> PPi + AMP + Phosphoenolpyruvate + H+
NADP-dependent malic enzyme (EC 1.1.1.40)
  genes: Migut.K00532.1, Migut.D00993.1, Migut.I00900.1, Migut.E01535.1, Migut.A00187.1, Migut.J01106.1
  NADP + L-Malate <=> NADPH + CO2 + Pyruvate
Malate dehydrogenase (EC 1.1.1.37)
  genes: Migut.H01978.1, Migut.N01114.1, Migut.H00307.1, Migut.I00183.1, Migut.D01813.1, Migut.G00518.1, Migut.N01763.1, Migut.N00269.1
  NAD + L-Malate <=> NADH + Oxaloacetate + H+
Glycerol-3-phosphate dehydrogenase [NAD+] (EC 1.1.1.8)
  genes: Migut.F00577.1, Migut.J01726.1, Migut.B01253.1, Migut.K01420.1
  NAD + Glycerol-3-phosphate <=> NADH + H+ + Glycerone-phosphate
Fructose-bisphosphate aldolase class I (EC 4.1.2.13)
  genes: Migut.B00177.1, Migut.H02479.1, Migut.E00387.1, Migut.L01014.1, Migut.M01618.1, Migut.L01757.1
  beta-D-Fructose 1,6-bisphosphate <=> Glycerone-phosphate + Glyceraldehyde3-phosphate
  Sedoheptulose 1,7-bisphosphate <=> Glycerone-phosphate + D-Erythrose4-phosphate
Triosephosphate isomerase (EC 5.3.1.1)
  genes: Migut.B00166.1, Migut.F00786.1, Migut.N00912.1
  Glyceraldehyde3-phosphate <=> Glycerone-phosphate
Non-phosphorylating glyceraldehyde-3-phosphate dehydrogenase (NADP) (EC 1.2.1.9)
  genes: Migut.J01334.1
  H2O + NADP + Glyceraldehyde3-phosphate => NADPH + 2 H+ + 3-Phosphoglycerate
Phosphoglycerate kinase (EC 2.7.2.3)
  genes: Migut.H01668.1, Migut.H01669.1
  ATP + 3-Phosphoglycerate <=> ADP + 1,3-Bisphospho-D-glycerate
NAD-dependent glyceraldehyde-3-phosphate dehydrogenase (EC 1.2.1.12)
  genes: Migut.M01518.1, Migut.H01664.1, Migut.K01438.1, Migut.E00237.1, Migut.K00690.1, Migut.I00488.1, Migut.E00683.1
  NAD + Phosphate + Glyceraldehyde3-phosphate <=> NADH + H+ + 1,3-Bisphospho-D-glycerate
NADPH-dependent glyceraldehyde-3-phosphate dehydrogenase (EC 1.2.1.13)
  genes: Migut.E00683.1
  NADP + Phosphate + Glyceraldehyde3-phosphate <=> NADPH + H+ + 1,3-Bisphospho-D-glycerate
Protein CP12, regulation of Calvin cycle via association/dissociation of PRK/CP12/GAPDH complex
  genes: Migut.N02997.1, Migut.D00083.1
  NADP + Phosphate + Glyceraldehyde3-phosphate <=> NADPH + H+ + 1,3-Bisphospho-D-glycerate
  ATP + D-Ribulose5-phosphate <=> ADP + H+ + D-Ribulose 1,5-bisphosphate
2,3-bisphosphoglycerate-dependent phosphoglycerate mutase (EC 5.4.2.11)
  genes: Migut.H02379.1, Migut.O00462.1
  2-Phospho-D-glycerate <=> 3-Phosphoglycerate
2,3-bisphosphoglycerate-independent phosphoglycerate mutase (EC 5.4.2.12)
  genes: Migut.K00870.1, Migut.H01273.1
  2-Phospho-D-glycerate <=> 3-Phosphoglycerate
Hexokinase (EC 2.7.1.1)
  genes: Migut.D00635.1, Migut.D00988.1, Migut.I00956.1, Migut.J01098.1
  ATP + beta-D-Glucose <=> ADP + H+ + beta-D-Glucose 6-phosphate
  ATP + MANNOSE <=> ADP + H+ + D-mannose-6-phosphate
  ATP + alpha-D-Galactose <=> ADP + H+ + D-Galactose 1-phosphate
  ATP + alpha-D-Glucose <=> ADP + H+ + alpha-D-Glucose 6-phosphate
  ATP + beta-D-Fructose <=> ADP + H+ + beta-D-Fructose 6-phosphate
Glucose-6-phosphate isomerase (EC 5.3.1.9)
  genes: Migut.N02863.1, Migut.C00716.1
  beta-D-Glucose 6-phosphate <=> D-fructose-6-phosphate
  alpha-D-Glucose 6-phosphate <=> beta-D-Fructose 6-phosphate
Glycerol-3-phosphate dehydrogenase (EC 1.1.5.3)
  genes: Migut.F01958.1
  Glycerol-3-phosphate + Ubiquinone-8 => Glycerone-phosphate + Ubiquinol-8
Pyrophosphate-dependent fructose 6-phosphate-1-kinase (EC 2.7.1.90)
  genes: Migut.N02993.1, Migut.C00344.1, Migut.M01367.1, Migut.H01592.1
  PPi + beta-D-Fructose 6-phosphate <=> Phosphate + H+ + beta-D-Fructose 1,6-bisphosphate
Fructose-1,6-bisphosphatase, type I (EC 3.1.3.11)
  genes: Migut.C01001.1, Migut.J00245.1, Migut.J00244.1, Migut.N01099.1
  H2O + beta-D-Fructose 1,6-bisphosphate <=> Phosphate + beta-D-Fructose 6-phosphate
6-phosphofructokinase (EC 2.7.1.11)
  genes: Migut.K00774.1, Migut.H02313.1, Migut.M01468.1, Migut.F00525.1, Migut.A00175.1, Migut.E01545.1, Migut.K00561.1
  ATP + beta-D-Fructose 6-phosphate <=> ADP + H+ + beta-D-Fructose 1,6-bisphosphate
Sugar-terminal-phosphatase (EC 3.1.3.9/ EC 3.1.3.58)
  genes: Migut.E00803.1, Migut.E00905.1, Migut.B01477.1, Migut.A00179.1
  H2O + alpha-D-Glucose 6-phosphate => Phosphate + alpha-D-Glucose

Class: Central Carbon

MetaCyc pathways covered: gluconeogenesis I; glycolysis I (from glucose 6-phosphate); glycolysis IV (plant cytosol); glycolysis II (from fructose 6-phosphate); glycerol-3-phosphate shuttle